# Starch and sucrose metabolism - Myxococcus fulvus
KEGG pathway mfb00500
Organism: Myxococcus fulvus (Prokaryotes > Bacteria > Myxococcota > Myxococcus)
Genes are placed on KEGG's reference pathway by orthology. The organism may not use every step.
Class: Metabolism > Carbohydrate metabolism

Trehalose biosynthesis, D-glucose-1P => trehalose (module M00565, complete in this genome):
1. D-Glucose 1-phosphate => ADP-glucose. ATP + D-Glucose 1-phosphate <=> Diphosphate + ADP-glucose (R00948, EC 2.7.7.27). Catalysed by glucose-1-phosphate adenylyltransferase: glgC (MFUL124B02_38370), glgC (MFUL124B02_09065).
2. ADP-glucose => Amylose. ADP-glucose + Amylose <=> ADP + Amylose (R02421, EC 2.4.1.21). Catalysed by starch synthase: MFUL124B02_07305.
3. Amylose <=> Starch (R02110, EC 2.4.1.18). Catalysed by 1,4-alpha-glucan branching enzyme: MFUL124B02_22880, MFUL124B02_31735, MFUL124B02_37520, MFUL124B02_10030; 1,4-alpha-glucan branching enzyme: MFUL124B02_18700.
4. Starch => Maltodextrin. Starch + n H2O <=> (n+1) Maltodextrin (R11261, EC 3.2.1.68). Catalysed by isoamylase: MFUL124B02_31830, MFUL124B02_02615, MFUL124B02_09120.
5. Maltodextrin <=> 1-alpha-D-[(1->4)-alpha-D-Glucosyl](n-1)-alpha-D-glucopyranoside (R01824, EC 5.4.99.15). Catalysed by (1->4)-alpha-D-glucan 1-alpha-D-glucosylmutase: MFUL124B02_09115.
6. 1-alpha-D-[(1->4)-alpha-D-Glucosyl](n-1)-alpha-D-glucopyranoside => alpha,alpha-Trehalose. 1-alpha-D-[(1->4)-alpha-D-Glucosyl](n-1)-alpha-D-glucopyranoside + H2O <=> alpha,alpha-Trehalose + Maltodextrin (R11256, EC 3.2.1.141). Catalysed by maltooligosyltrehalose trehalohydrolase: MFUL124B02_03045, MFUL124B02_12580.

Glycogen biosynthesis, glucose-1P => glycogen/starch (module M00854, complete in this genome):
1. D-Glucose 1-phosphate => UDP-glucose. UTP + D-Glucose 1-phosphate <=> Diphosphate + UDP-glucose (R00289, EC 2.7.7.9). Catalysed by UTP--glucose-1-phosphate uridylyltransferase: MFUL124B02_07985.
2. UDP-glucose => Amylose. UDP-glucose + Amylose <=> UDP + Amylose (R00292, EC 2.4.1.11). Catalysed by glycogen synthase: MFUL124B02_25405, MFUL124B02_27870.
3. From the substrate of step 1: D-Glucose 1-phosphate => ADP-glucose. Reaction R00948 (glgC), as in step 1 of module M00565.
4. ADP-glucose => Amylose. Reaction R02421 (MFUL124B02_07305), as in step 2 of module M00565.
5. Amylose => Starch. Reaction R02110 (MFUL124B02_22880, MFUL124B02_31735, MFUL124B02_37520, MFUL124B02_10030, MFUL124B02_18700), as in step 3 of module M00565.

Glycogen degradation, glycogen => glucose-6P (module M00855, partly present):
1. Starch => D-Glucose 1-phosphate. Starch + Orthophosphate <=> Amylose + D-Glucose 1-phosphate (R02111, EC 2.4.1.1). Catalysed by glycogen phosphorylase: MFUL124B02_33880; 4-alpha-glucanotransferase: MFUL124B02_37445, MFUL124B02_02965.
2. D-Glucose 1-phosphate <=> D-Glucose 6-phosphate (R08639, EC 5.4.2.2). Catalysed by phosphoglucomutase: MFUL124B02_29300; phosphomannomutase / phosphoglucomutase: MFUL124B02_37720.

Further reactions:
* D-Glucose => D-Glucose 6-phosphate. ATP + D-Glucose <=> ADP + D-Glucose 6-phosphate (R00299, EC 2.7.1.2). Catalysed by glucokinase: MFUL124B02_37710, MFUL124B02_06115.
* D-Glucose + ADP-glucose => alpha,alpha-Trehalose. ADP-glucose + D-Glucose <=> alpha,alpha-Trehalose + ADP (R08946, EC 2.4.1.245). Catalysed by trehalose synthase: MFUL124B02_37200.
* D-Glucose + UDP-glucose => alpha,alpha-Trehalose. UDP-glucose + D-Glucose <=> alpha,alpha-Trehalose + UDP (R11306, EC 2.4.1.245). Catalysed by trehalose synthase: MFUL124B02_37200.
* D-Glucose 6-phosphate <=> D-Fructose 6-phosphate (R00771, EC 5.3.1.9). Catalysed by glucose-6-phosphate isomerase: pgi (MFUL124B02_39815).
* UDP-glucose + D-Glucose 6-phosphate => alpha,alpha'-Trehalose 6-phosphate. UDP-glucose + alpha-D-Glucose 6-phosphate <=> UDP + alpha,alpha'-Trehalose 6-phosphate (R02737, EC 2.4.1.15). Catalysed by trehalose 6-phosphate synthase/phosphatase: MFUL124B02_06970.
* alpha,alpha'-Trehalose 6-phosphate => alpha,alpha-Trehalose. alpha,alpha'-Trehalose 6-phosphate + H2O <=> alpha,alpha-Trehalose + Orthophosphate (R02778, EC 3.1.3.12). Catalysed by trehalose 6-phosphate synthase/phosphatase: MFUL124B02_06970.
* D-Glucose 1-phosphate + ADP-glucose => alpha-Maltose 1-phosphate. ADP-glucose + D-Glucose 1-phosphate <=> ADP + alpha-Maltose 1-phosphate (R11530, EC 2.4.1.342). Catalysed by alpha-maltose-1-phosphate synthase: MFUL124B02_42955.
* alpha-Maltose 1-phosphate => Amylose. alpha-Maltose 1-phosphate + Amylose(n) <=> Orthophosphate + Amylose(n+2) (R09994, EC 2.4.99.16). Catalysed by starch synthase (maltosyl-transferring): MFUL124B02_22865.
* Cellobiose => D-Glucose. Cellobiose + H2O <=> 2 D-Glucose (R00306, EC 3.2.1.21). Catalysed by beta-glucosidase: MFUL124B02_40770; beta-glucosidase: MFUL124B02_36535, MFUL124B02_37930.
* Cellulose => Cellodextrin. Cellulose + H2O <=> Cellulose + Cellodextrin (R11307, EC 3.2.1.4). Catalysed by endoglucanase: MFUL124B02_09380, MFUL124B02_14345.
* Cellodextrin => Cellobiose + D-Glucose. Cellodextrin + (n-2) H2O <=> (n-2) D-Glucose + Cellobiose (R02887, EC 3.2.1.21). Catalysed by beta-glucosidase: MFUL124B02_40770; beta-glucosidase: MFUL124B02_36535, MFUL124B02_37930.
* Cellodextrin <=> Cellobiose (R11308, EC 3.2.1.4). Catalysed by endoglucanase: MFUL124B02_09380, MFUL124B02_14345.
* Starch <=> Dextrin + Maltose (R02112, EC 3.2.1.1). Catalysed by maltose alpha-D-glucosyltransferase / alpha-amylase: MFUL124B02_22870, MFUL124B02_13840.
* Maltose <=> alpha,alpha-Trehalose (R01557, EC 5.4.99.16). Catalysed by maltose alpha-D-glucosyltransferase / alpha-amylase: MFUL124B02_22870, MFUL124B02_13840.
* Maltose => D-Glucose + Amylose. Amylose + n D-Glucose <=> n Maltose (R05196, EC 2.4.1.25). Catalysed by 4-alpha-glucanotransferase: MFUL124B02_37445, MFUL124B02_02965.
* Maltose => alpha-Maltose 1-phosphate. ATP + Maltose <=> ADP + alpha-Maltose 1-phosphate (R09945, EC 2.7.1.175). Catalysed by maltokinase: MFUL124B02_22875.
* Maltodextrin => Maltose. Maltodextrin + H2O <=> Maltose (R11262, EC 3.2.1.1). Catalysed by maltose alpha-D-glucosyltransferase / alpha-amylase: MFUL124B02_22870, MFUL124B02_13840.
* D-Fructose => D-Fructose 6-phosphate. ATP + D-Fructose <=> ADP + D-Fructose 6-phosphate (R00760, EC 2.7.1.4). Catalysed by fructokinase: MFUL124B02_19205.
* beta-D-Glucoside => D-Glucose. beta-D-Glucoside + H2O <=> D-Glucose + ROH (R03527, EC 3.2.1.21). Catalysed by beta-glucosidase: MFUL124B02_40770; beta-glucosidase: MFUL124B02_36535, MFUL124B02_37930.

Modules complete in this genome:
* Trehalose biosynthesis, D-glucose-1P => trehalose (M00565)
* Glycogen biosynthesis, glucose-1P => glycogen/starch (M00854)
